Pathway: Bacterial secretion system - Ketogulonicigenium robustum
KEGG pathway kro03070
Organism: Ketogulonicigenium robustum (Prokaryotes > Bacteria > Alphaproteobacteria > Ketogulonicigenium)
The steps and any description are KEGG's general ones. This genome's genes are matched to them by orthology.
Class: Environmental Information Processing > Membrane transport

Gram-negative bacteria secrete a wide range of proteins whose functions include biogenesis of organelles, such as pilli and flagella, nutrient acquisition, virulence, and efflux of drugs and other toxins. Six distinct secretion systems have been shown to mediate protein export through the inner and outer membranes of Gram-negative bacteria. These pathways are highly conserved throughout the Gram-negative bacterial species. In Gram-positive bacteria, secreted proteins are commonly translocated across the single membrane by the Sec pathway or the two-arginine (Tat) pathway.

## Genes
tolC (BVG79_00196): Outer membrane efflux protein [K12340]
secD (BVG79_01207): protein-export membrane protein SecD [K03072]
secF (BVG79_01206): Protein translocase subunit SecF [K03074]
secE (BVG79_02228): preprotein translocase subunit SecE [K03073]
secG (BVG79_00557): preprotein translocase [K03075]
secY (BVG79_02192): Preprotein translocase secY subunit [K03076]
yajC (BVG79_01208): preprotein translocase, YajC subunit [K03210]
yidC (BVG79_02170): inner membrane protein oxaA [K03217]
secA (BVG79_02307): translocase [K03070; EC 7.4.2.8]
ftsY (BVG79_00811): signal recognition particle-docking protein FtsY [K03110]
secB (BVG79_02361): Preprotein translocase subunit SecB [K03071]
ffh (BVG79_00103): signal recognition particle protein [K03106; EC 3.6.5.4]
tatA (BVG79_01636): twin-arginine translocation protein, TatA/E family [K03116]
tatB (BVG79_01635): Sec-independent protein translocase protein tatB-like protein, putative [K03117]
tatC (BVG79_01634): twin-arginine translocation protein TatC [K03118]
